Protoporphyrin-IX biosynthesis in Cellulomonas rhizosphaerae

Class: Porphyrin-containing compound metabolism. Proteins placed by automatic annotation (unreviewed entries).

Sub-pathway: 5-aminolevulinate from L-glutamyl-tRNA(Glu)
Step 1 of 2: glutamyl-tRNA reductase (EC 1.2.1.70). Genes: hemA (D1825_04785, A0A413RP10)
  (S)-4-amino-5-oxopentanoate + tRNA(Glu) + NADP(+) = L-glutamyl-tRNA(Glu) + NADPH + H(+) [RHEA:12344]
Step 2 of 2: glutamate-1-semialdehyde 2,1-aminomutase (EC 5.4.3.8). Genes: hemL (D1825_04755, A0A413RPB5)
  (S)-4-amino-5-oxopentanoate = 5-aminolevulinate [RHEA:14265]

Sub-pathway: coproporphyrinogen-III from 5-aminolevulinate
Step 1 of 4: porphobilinogen synthase (EC 4.2.1.24). Genes: D1825_04760 (A0A413RPB9)
  2 5-aminolevulinate = porphobilinogen + 2 H2O + H(+) [RHEA:24064]
Step 3 of 4: uroporphyrinogen-III synthase (EC 4.2.1.75). Genes: D1825_04765 (A0A413RP17)
  hydroxymethylbilane = uroporphyrinogen III + H2O [RHEA:18965]
Step 4 of 4: uroporphyrinogen decarboxylase (EC 4.1.1.37). Genes: hemE (D1825_04780, A0A413RP80)
  uroporphyrinogen III + 4 H(+) = coproporphyrinogen III + 4 CO2 [RHEA:19865]
